RNA processing > RNA surveillance > mRNA deadenylation-dependent decay > mRNA helicase (DHH1/DDX6)
Fragaria vesca, MapMan bin assignment (PLAZA 5.0)

Identifier: 16.4.2.6
Parent bin: RNA processing > RNA surveillance > mRNA deadenylation-dependent decay

Genes assigned to this bin (1):
- FvH4_7g13810
